Path2Models BMID000000142517: Valine, leucine and isoleucine degradation
Organism: Gorilla gorilla gorilla
39 reactions and 47 genes.
The model assigns no subsystems; reactions are grouped by the KEGG pathway of their KEGG reaction, so a group may be only a fragment of its pathway. Arrows are two-way because the pipeline did not curate directions.

1. succinyl-CoA:acetoacetate CoA-transferase, EC 2.8.3.5
   acetoacetate + succinyl-CoA(5-) <=> acetoacetyl-CoA(4-) + succinate(2-)  (intracellular)
   Genes: OXCT1 or OXCT2

2. Acetyl-CoA:acetyl-CoA C-acetyltransferase, EC 2.3.1.16, 2.3.1.9
   CoA + acetoacetyl-CoA(4-) <=> 2 acetyl-CoA(4-)  (intracellular)
   Genes: ACAT2 or ACAT1

3. acetyl-CoA:acetoacetyl-CoA C-acetyltransferase (thioester-hydrolysing, carboxymethyl-forming), EC 2.3.3.10, 4.1.3.5
   H(+) + CoA + (3S)-3-hydroxy-3-methylglutaryl-CoA(5-) <=> acetoacetyl-CoA(4-) + H2O + acetyl-CoA(4-)  (intracellular)
   Genes: HMGCS1 or HMGCS2

4. (S)-3-hydroxy-3-methylglutaryl-CoA acetoacetate-lyase (acetyl-CoA-forming), EC 4.1.3.4
   acetoacetate + acetyl-CoA(4-) <=> (3S)-3-hydroxy-3-methylglutaryl-CoA(5-)  (intracellular)
   Genes: HMGCL

5. (S)-3-Hydroxy-3-methylglutaryl-CoA hydro-lyase (trans-3-methylglutaconyl-CoA-forming), EC 4.2.1.18
   H2O + 3-methylglutaconyl-CoA <=> (3S)-3-hydroxy-3-methylglutaryl-CoA(5-)  (intracellular)
   Genes: AUH

6. acetyl-CoA:propanoyl-CoA 2-C-acetyltransferase, EC 2.3.1.16, 2.3.1.9
   CoA + 2-methylacetoacetyl-CoA(4-) <=> acetyl-CoA(4-) + propionyl-CoA(4-)  (intracellular)
   Genes: HADHB or ACAA1 or ACAA2

7. Propanoyl-CoA:carbon-dioxide ligase (ADP-forming), EC 6.4.1.3
   H(+) + (S)-methylmalonyl-CoA(5-) + ADP + phosphate <=> ATP + bicarbonate + propionyl-CoA(4-)  (intracellular)
   Genes: PCCA or PCCB

8. 3-Methylcrotonoyl-CoA:carbon-dioxide ligase (ADP-forming), EC 6.4.1.4
   H(+) + ADP + phosphate + 3-methylglutaconyl-CoA <=> ATP + 3-methylbut-2-enoyl-CoA + bicarbonate  (intracellular)
   Genes: MCCC2 or MCCC1 or MCCC2

9. 3-Hydroxyisopentyl-CoA hydro-lyase, EC 4.2.1.17
   H2O + 3-methylbut-2-enoyl-CoA <=> 3-hydroxyisovaleryl-CoA  (intracellular)
   Genes: EHHADH or HADHA or ECHS1

10. 3-methylbutanoyl-CoA:(acceptor) 2,3-oxidoreductase, EC 1.3.8.4, 1.3.8.7, 1.3.99.10, 1.3.99.3
   H(+) + isovaleryl-CoA + FAD <=> H(+) + FADH2 + 3-methylbut-2-enoyl-CoA  (intracellular)
   Genes: IVD or ACADM

11. (S)-Methylmalonate semialdehyde:NAD+ oxidoreductase (CoA-propanoylating), EC 1.2.1.27
   CoA + NAD(+) + (S)-methylmalonate semialdehyde <=> NADH(2-) + CO(2) + propionyl-CoA(4-)  (intracellular)
   Genes: ALDH6A1

12. R07603, EC 1.2.4.4
   2 H(+) + (S)-3-methyl-2-oxovalerate + Thiamine diphosphate <=> CO(2) + 2-Methyl-1-hydroxybutyl-TPP  (intracellular)
   Genes: BCKDHA or BCKDHB

13. R07604, EC 1.2.4.4
   H(+) + [Dihydrolipoyllysine-residue (2-methylpropanoyl)transferase] S-(2-methylbutanoyl)dihydrolipoyllysine + Thiamine diphosphate <=> 2-Methyl-1-hydroxybutyl-TPP + Enzyme N6-(lipoyl)lysine  (intracellular)
   Genes: BCKDHA or BCKDHB

14. enzyme N6-(dihydrolipoyl)lysine:NAD+ oxidoreductase, EC 1.8.1.4
   H(+) + NADH(2-) + Enzyme N6-(lipoyl)lysine <=> dihydrolipoylprotein + NAD(+)  (intracellular)
   Genes: DLD or DLST or OGDHL or OGDH

15. (S)-2-methylbutanoyl-CoA:enzyme N6-(dihydrolipoyl)lysine S-(2-methylbutanoyl)transferase, EC 2.3.1.168
   dihydrolipoylprotein + 2-methylbutanoyl-CoA <=> CoA + [Dihydrolipoyllysine-residue (2-methylpropanoyl)transferase] S-(2-methylbutanoyl)dihydrolipoyllysine  (intracellular)
   Genes: DBT

16. 2-methylpropanoyl-CoA:enzyme N6-(dihydrolipoyl)lysine S-(2-methylpropanoyl)transferase, EC 2.3.1.168
   dihydrolipoylprotein + isobutyryl-CoA <=> CoA + [Dihydrolipoyllysine-residue (2-methylpropanoyl)transferase] S-(2-methylpropanoyl)dihydrolipoyllysine  (intracellular)
   Genes: DBT

17. R07600, EC 1.2.4.4
   H(+) + [Dihydrolipoyllysine-residue (2-methylpropanoyl)transferase] S-(2-methylpropanoyl)dihydrolipoyllysine + Thiamine diphosphate <=> 2-Methyl-1-hydroxypropyl-TPP + Enzyme N6-(lipoyl)lysine  (intracellular)
   Genes: BCKDHA or BCKDHB

18. R07599, EC 1.2.4.4
   2 H(+) + 3-methyl-2-oxobutanoate + Thiamine diphosphate <=> CO(2) + 2-Methyl-1-hydroxypropyl-TPP  (intracellular)
   Genes: BCKDHA or BCKDHB

19. R07601, EC 1.2.4.4
   2 H(+) + 4-methyl-2-oxopentanoate + Thiamine diphosphate <=> CO(2) + 3-Methyl-1-hydroxybutyl-TPP  (intracellular)
   Genes: BCKDHA or BCKDHB

20. R07602, EC 1.2.4.4
   H(+) + [Dihydrolipoyllysine-residue (2-methylpropanoyl)transferase] S-(3-methylbutanoyl)dihydrolipoyllysine + Thiamine diphosphate <=> 3-Methyl-1-hydroxybutyl-TPP + Enzyme N6-(lipoyl)lysine  (intracellular)
   Genes: BCKDHA or BCKDHB

21. 3-methylbutanoyl-CoA:enzyme N6-(dihydrolipoyl)lysine S-(3-methylbutanoyl)transferase, EC 2.3.1.168
   dihydrolipoylprotein + isovaleryl-CoA <=> CoA + [Dihydrolipoyllysine-residue (2-methylpropanoyl)transferase] S-(3-methylbutanoyl)dihydrolipoyllysine  (intracellular)
   Genes: DBT

22. 3-Hydroxy-2-methylpropanoate:NAD+ oxidoreductase, EC 1.1.1.31, 1.1.1.35
   3-hydroxy-2-isobutyrate + NAD(+) <=> H(+) + NADH(2-) + (S)-methylmalonate semialdehyde  (intracellular)
   Genes: EHHADH or HADH or HIBADH

23. (S)-Methylmalonate semialdehyde:oxygen oxidoreductase, EC 1.2.3.1
   H2O + dioxygen + (S)-methylmalonate semialdehyde <=> H(+) + methylmalonate(2-) + hydrogen peroxide  (intracellular)
   Genes: AOX1

24. (S)-Methylmalonate semialdehyde:NAD+ oxidoreductase, EC 1.2.1.3
   H2O + NAD(+) + (S)-methylmalonate semialdehyde <=> 2 H(+) + NADH(2-) + methylmalonate(2-)  (intracellular)
   Genes: ALDH3A2 or ALDH1B1 or ALDH7A1 or ALDH2 or ALDH9A1

25. (2S,3S)-3-hydroxy-2-methylbutanoyl-CoA:NAD+ oxidoreductase, EC 1.1.1.178, 1.1.1.35
   H(+) + NADH(2-) + 2-methylacetoacetyl-CoA(4-) <=> (2S,3S)-3-hydroxy-2-methylbutanoyl-CoA(4-) + NAD(+)  (intracellular)
   Genes: EHHADH or HSD17B10 or HSD17B10 or HADH

26. (2S,3S)-3-Hydroxy-2-methylbutanoyl-CoA hydro-liase, EC 4.2.1.17
   H2O + 2-methylbut-2-enoyl-CoA <=> (2S,3S)-3-hydroxy-2-methylbutanoyl-CoA(4-)  (intracellular)
   Genes: EHHADH or HADHA or ECHS1

27. L-leucine:NAD+ oxidoreductase (deaminating), EC 1.4.1.9
   H(+) + NADH(2-) + NH4(+) + 4-methyl-2-oxopentanoate <=> L-leucine zwitterion + H2O + NAD(+)  (intracellular)
   Genes: BCAT1 or 101150351

28. L-Leucine:2-oxoglutarate aminotransferase, EC 2.6.1.42, 2.6.1.6, 2.6.1.67
   4-methyl-2-oxopentanoate + L-glutamate <=> L-leucine zwitterion + 2-oxoglutarate  (intracellular)
   Genes: BCAT1 or 101150351

29. L-Valine:2-oxoglutarate aminotransferase, EC 2.6.1.42, 2.6.1.6
   3-methyl-2-oxobutanoate + L-glutamate <=> L-valine zwitterion + 2-oxoglutarate  (intracellular)
   Genes: BCAT1 or 101150351

30. L-Isoleucine:2-oxoglutarate aminotransferase, EC 2.6.1.42, 2.6.1.67
   2-oxoglutarate + L-isoleucine zwitterion <=> (S)-3-methyl-2-oxovalerate + L-glutamate  (intracellular)
   Genes: BCAT1 or 101150351 or IL4I1

31. L-Isoleucine:oxygen oxidoreductase (deaminating), EC 1.4.3.2
   H2O + L-isoleucine zwitterion + dioxygen <=> NH4(+) + hydrogen peroxide + (S)-3-methyl-2-oxovalerate  (intracellular)
   Genes: IL4I1 or BCAT1 or 101150351

32. L-Valine:NAD+ oxidoreductase(deaminating), EC 1.4.1.23, 1.4.1.9
   H(+) + NADH(2-) + NH4(+) + 3-methyl-2-oxobutanoate <=> L-valine zwitterion + H2O + NAD(+)  (intracellular)
   Genes: BCAT1 or 101150351

33. L-3-amino-isobutanoate:2-oxoglutarate aminotransferase, EC 2.6.1.22
   2-oxoglutarate + (S)-3-aminoisobutyric acid zwitterion <=> L-glutamate + (S)-methylmalonate semialdehyde  (intracellular)
   Genes: ABAT

34. 2-methylpropanoyl-CoA:(acceptor) 2,3-oxidoreductase, EC 1.3.8.1, 1.3.8.7, 1.3.99.-, 1.3.99.12
   AH2 + methacrylyl-CoA <=> isobutyryl-CoA + an oxidized electron acceptor  (intracellular)
   Genes: ACADSB or ACADM or ACADS or ACAD8

35. (S)-2-methylbutanoyl-CoA:acceptor 2,3-oxidoreductase, EC 1.3.8.1, 1.3.8.7, 1.3.99.12, 1.3.99.2, 1.3.99.3
   AH2 + 2-methylbut-2-enoyl-CoA <=> 2-methylbutanoyl-CoA + an oxidized electron acceptor  (intracellular)
   Genes: ACADSB or ACADM or ACADS

36. (R)-Methylmalonyl-CoA CoA-carbonylmutase, EC 5.4.99.2
   succinyl-CoA(5-) <=> (R)-methylmalonyl-CoA(5-)  (intracellular)
   Genes: MMUT

37. Methylmalonyl-CoA epimerase, EC 5.1.99.1
   (R)-methylmalonyl-CoA(5-) <=> (S)-methylmalonyl-CoA(5-)  (intracellular)
   Genes: MCEE

38. (S)-3-Hydroxyisobutyryl-CoA hydro-lyase, EC 4.2.1.17
   H2O + methacrylyl-CoA <=> (S)-3-hydroxyisobutyryl-CoA  (intracellular)
   Genes: EHHADH or HADHA or ECHS1

39. (S)-3-Hydroxyisobutyryl-CoA hydrolase, EC 3.1.2.4
   H2O + (S)-3-hydroxyisobutyryl-CoA <=> H(+) + CoA + 3-hydroxy-2-isobutyrate  (intracellular)
   Genes: HIBCH